TCA cycle, glyoxylate bypass in SAR86 cluster bacterium

Genome GCA_023703515.1 (Gammaproteobacteria); 2 of 2 orthologous groups present.

- AceA, Isocitrate lyase (COG2224; EC 4.1.3.1): M9B40_02205 (URQ63594.1, 427 aa)
  D-threo-isocitrate = glyoxylate + succinate
- AceB, Malate synthase (COG2225; EC 2.3.3.9): M9B40_02200 (URQ63593.1, 523 aa)
  glyoxylate + acetyl-CoA + H2O = (S)-malate + CoA + H(+)
